# Nutrient uptake > phosphorus assimilation > phosphate homeostasis > E2 ubiquitin-conjugating protein (PHO2)

Organism: Schrenkiella parvula
Source: MapMan bin assignment (PLAZA 5.0)

Genes assigned to this bin (2):
- Sp3g30200
- Sp4g16120

Identifier: 25.3.3.1
Parent bin: Nutrient uptake > phosphorus assimilation > phosphate homeostasis
